L-tryptophan degradation via kynurenine pathway in Streptomyces pacificus

Class: Amino-acid degradation. Proteins placed by automatic annotation (unreviewed entries).

Sub-pathway: L-kynurenine from L-tryptophan
Step 1 of 2: tryptophan 2,3-dioxygenase (EC 1.13.11.11). Genes: kynA (SCWH03_25420, A0A6A0AV57)
  L-tryptophan + O2 = N-formyl-L-kynurenine [RHEA:24536]
